Tetrahydrofolate interconversion in Bifidobacterium ramosum

Class: One-carbon metabolism. Proteins placed by automatic annotation (unreviewed entries).

Member: glycine hydroxymethyltransferase (EC 2.1.2.1). Genes: glyA (DSM100688_0087, A0A6L4X1M9)
  (6R)-5,10-methylene-5,6,7,8-tetrahydrofolate + glycine + H2O = (6S)-5,6,7,8-tetrahydrofolate + L-serine [RHEA:15481]
Member: methylenetetrahydrofolate reductase (NADH) (EC 1.5.1.54); methylenetetrahydrofolate reductase [NAD(P)H] (EC 1.5.1.20). Genes: DSM100688_2119 (A0A6L4WYV1)
  (6S)-5-methyl-5,6,7,8-tetrahydrofolate + NAD(+) = (6R)-5,10-methylene-5,6,7,8-tetrahydrofolate + NADH + H(+) [RHEA:19821]
Member: methylenetetrahydrofolate dehydrogenase (NADP(+)) (EC 1.5.1.5); methenyltetrahydrofolate cyclohydrolase (EC 3.5.4.9). Genes: folD (DSM100688_1566, A0A6L4X1I9)
  (6R)-5,10-methylene-5,6,7,8-tetrahydrofolate + NADP(+) = (6R)-5,10-methenyltetrahydrofolate + NADPH [RHEA:22812]
  (6R)-5,10-methenyltetrahydrofolate + H2O = (6R)-10-formyltetrahydrofolate + H(+) [RHEA:23700]
Other members. Genes: DSM100688_0914 (A0A6L4X377)
